# Alanine, aspartate and glutamate metabolism - Chryseobacterium salivictor
KEGG pathway csal00250
Organism: Chryseobacterium salivictor (Prokaryotes > Bacteria > Bacteroidota > Chryseobacterium)
The steps and any description are KEGG's general ones. This genome's genes are matched to them by orthology.
Only part of this genome's gene assignments is listed here.
Class: Metabolism > Amino acid metabolism

## Reactions
  Succinate semialdehyde => Succinate. Succinate semialdehyde + NAD+ + H2O <=> Succinate + NADH + H+ (R00713, EC 1.2.1.16). Catalysed by succinate-semialdehyde dehydrogenase / glutarate-semialdehyde dehydrogenase: sad (NBC122_01435).
  Succinate semialdehyde => Succinate. Succinate semialdehyde + NADP+ + H2O <=> Succinate + NADPH + H+ (R00714, EC 1.2.1.16, 1.2.1.79). Catalysed by succinate-semialdehyde dehydrogenase / glutarate-semialdehyde dehydrogenase: sad.
  L-Glutamate <=> Ammonia + 2-Oxoglutarate. L-Glutamate + NADP+ + H2O <=> 2-Oxoglutarate + Ammonia + NADPH + H+ (R00248, EC 1.4.1.4). Catalysed by glutamate dehydrogenase (NADP+): gdhB_1 (NBC122_00855).
  L-Glutamate => L-Glutamine. ATP + L-Glutamate + Ammonia <=> ADP + Orthophosphate + L-Glutamine (R00253, EC 6.3.1.2). Catalysed by glutamine synthetase: glnA (NBC122_00833).
  L-Glutamine => Ammonia + L-Glutamate. L-Glutamine + H2O <=> L-Glutamate + Ammonia (R00256, EC 3.5.1.2, 6.3.5.5). Catalysed by glutaminase: glsA (NBC122_00848); carbamoyl-phosphate synthase large subunit: carB (NBC122_00010); carbamoyl-phosphate synthase small subunit: carA (NBC122_00011).
  L-Glutamine => Carbamoyl phosphate. 2 ATP + L-Glutamine + HCO3- + H2O <=> 2 ADP + Orthophosphate + L-Glutamate + Carbamoyl phosphate (R00575, EC 6.3.5.5). Catalysed by carbamoyl-phosphate synthase large subunit: carB; carbamoyl-phosphate synthase small subunit: carA.
  2-Oxoglutaramate => 2-Oxoglutarate. 2-Oxoglutaramate + H2O <=> 2-Oxoglutarate + Ammonia (R00269, EC 3.5.1.3). Catalysed by omega-amidase: NBC122_01072.
  L-Glutamine => D-Glucosamine 6-phosphate. L-Glutamine + D-Fructose 6-phosphate <=> L-Glutamate + D-Glucosamine 6-phosphate (R00768, EC 2.6.1.16). Catalysed by glutamine---fructose-6-phosphate transaminase (isomerizing): glmS (NBC122_00327).
  L-Glutamine => 5-Phosphoribosylamine. 5-Phosphoribosylamine + Diphosphate + L-Glutamate <=> L-Glutamine + 5-Phospho-alpha-D-ribose 1-diphosphate + H2O (R01072, EC 2.4.2.14). Catalysed by amidophosphoribosyltransferase: purF_2 (NBC122_02669).
  (S)-1-Pyrroline-5-carboxylate <=> L-Glutamate. (S)-1-Pyrroline-5-carboxylate + NAD+ + 2 H2O <=> L-Glutamate + NADH + H+ (R00707, EC 1.2.1.88). Catalysed by 1-pyrroline-5-carboxylate dehydrogenase: rocA (NBC122_01087).
  (S)-1-Pyrroline-5-carboxylate <=> L-Glutamate. (S)-1-Pyrroline-5-carboxylate + NADP+ + 2 H2O <=> L-Glutamate + NADPH + H+ (R00708, EC 1.2.1.88). Catalysed by 1-pyrroline-5-carboxylate dehydrogenase: rocA.
  Pyruvate => L-Alanine. L-Alanine + NAD+ + H2O <=> Pyruvate + Ammonia + NADH + H+ (R00396, EC 1.4.1.1). Catalysed by alanine dehydrogenase: ald2 (NBC122_02137).
  2-Oxosuccinamate => Oxaloacetate. 2-Oxosuccinamate + H2O <=> Oxaloacetate + Ammonia (R00348, EC 3.5.1.3). Catalysed by omega-amidase: NBC122_01072.
  L-Aspartate <=> Oxaloacetate. L-Aspartate + 2-Oxoglutarate <=> Oxaloacetate + L-Glutamate (R00355, EC 2.6.1.1). Catalysed by aspartate aminotransferase: aspC (NBC122_01323), NBC122_02462, NBC122_02495.
  L-Aspartate => Oxaloacetate. L-Aspartate + H2O + Oxygen <=> Oxaloacetate + Ammonia + Hydrogen peroxide (R00357, EC 1.4.3.16). Catalysed by L-aspartate oxidase: nadB (NBC122_01127).
  L-Asparagine => L-Aspartate. L-Asparagine + H2O <=> L-Aspartate + Ammonia (R00485, EC 3.5.1.1). Catalysed by L-asparaginase: ansA (NBC122_00088); L-asparaginase / beta-aspartyl-peptidase: iaaA (NBC122_02139), NBC122_02482.
  L-Aspartate => Fumarate. L-Aspartate <=> Fumarate + Ammonia (R00490, EC 4.3.1.1). Catalysed by aspartate ammonia-lyase: aspA (NBC122_01897).
  L-Aspartate <=> L-Asparagine. ATP + L-Aspartate + L-Glutamine + H2O <=> AMP + Diphosphate + L-Asparagine + L-Glutamate (R00578, EC 6.3.5.4). Catalysed by asparagine synthase (glutamine-hydrolysing): asnB (NBC122_01677).
  L-Aspartate => N6-(1,2-Dicarboxyethyl)-AMP. GTP + IMP + L-Aspartate <=> GDP + Orthophosphate + N6-(1,2-Dicarboxyethyl)-AMP (R01135, EC 6.3.4.4). Catalysed by adenylosuccinate synthase: purA (NBC122_02850).
  N6-(1,2-Dicarboxyethyl)-AMP => Fumarate. N6-(1,2-Dicarboxyethyl)-AMP <=> Fumarate + AMP (R01083, EC 4.3.2.2). Catalysed by adenylosuccinate lyase: purB (NBC122_02674).
  L-Aspartate => N-Carbamoyl-L-aspartate. Carbamoyl phosphate + L-Aspartate <=> Orthophosphate + N-Carbamoyl-L-aspartate (R01397, EC 2.1.3.2). Catalysed by aspartate carbamoyltransferase catalytic subunit: pyrB (NBC122_00012).
  L-Aspartate => N-(L-Arginino)succinate. ATP + L-Citrulline + L-Aspartate <=> AMP + Diphosphate + N-(L-Arginino)succinate (R01954, EC 6.3.4.5). Catalysed by argininosuccinate synthase: argG (NBC122_00020).
  N-(L-Arginino)succinate => Fumarate. N-(L-Arginino)succinate <=> Fumarate + L-Arginine (R01086, EC 4.3.2.1). Catalysed by argininosuccinate lyase: argH (NBC122_00014).
